One subsystem of EMBL GEMs Xanthomonas translucens pv undulosa Xtu 4699, a genome-scale metabolic model of Xanthomonas translucens pv undulosa Xtu 4699: 9 reactions and 10 genes.
The model file names no subsystems; reactions are grouped by the subsystem or pathway that their identifiers have in BiGG, VMH, KEGG or MetaCyc, so a group may be only a fragment of its pathway.

1. D-serine dehydrogenase
   NADP+ + D-Serine ⇌ 2-Aminomalonate semialdehyde + H+ + NADPH  (cytosol)
   Genes: WP_003470359.1

2. L-serine dehydrogenase, EC 1.1.1.276
   NADP+ + L-Serine ⇌ 2-Aminomalonate semialdehyde + H+ + NADPH  (cytosol)
   Genes: WP_003470359.1

3. Glycine hydroxymethyltransferase, reversible, EC 2.1.2.1
   L-Serine + 5,6,7,8-Tetrahydrofolate ⇌ Glycine + H2O + 5,10-Methylenetetrahydrofolate  (cytosol)
   Genes: WP_047325300.1

4. Glycine C-acetyltransferase, EC 2.3.1.37
   Acetyl-CoA + Glycine ⇌ L-2-Amino-3-oxobutanoate + CoA  (cytosol)
   Genes: WP_003470575.1 or WP_080627672.1

5. Glycerate kinase, EC 2.7.1.31
   ATP + (R)-Glycerate → D-Glycerate 2-phosphate + ADP + H+  (cytosol)
   Genes: WP_004425501.1

6. Phosphoglycerate dehydrogenase, EC 1.1.1.95
   3-Phospho-D-glycerate + NAD+ → 3-Phosphohydroxypyruvate + H+ + NADH  (cytosol)
   Genes: WP_003472048.1

7. Phosphoserine transaminase, EC 2.6.1.52
   3-Phosphohydroxypyruvate + L-Glutamate → 2-Oxoglutarate + O-Phospho-L-serine  (cytosol)
   Genes: WP_047325006.1

8. L-serine deaminase, EC 4.3.1.19
   L-Serine → Ammonium + Pyruvate  (cytosol)
   Genes: WP_003471704.1 or WP_004426359.1

9. L-threonine dehydrogenase, EC 1.1.1.103
   NAD+ + L-Threonine → L-2-Amino-3-oxobutanoate + H+ + NADH  (cytosol)
   Genes: WP_038238771.1

Genes: WP_003470359.1, WP_047325300.1, WP_003470575.1, WP_080627672.1, WP_004425501.1, WP_003472048.1, WP_047325006.1, WP_003471704.1, WP_004426359.1, WP_038238771.1

Subsystem: Glycine and Serine Metabolism